Thiamine biosynthesis in Paraphotobacterium marinum NSCS20N07D

Genome GCF_002216855.1 (Gammaproteobacteria); 6 of 11 orthologous groups present.

- ThiC, 4-amino-2-methyl-5-hydroxymethylpyrimidine (HMP) synthase ThiC (COG0422; EC 4.1.99.17): CF386_RS03455 (WP_225971730.1, 633 aa)
  5-amino-1-(5-phospho-beta-D-ribosyl)imidazole + S-adenosyl-L-methionine = 4-amino-2-methyl-5-(phosphooxymethyl)pyrimidine + CO + 5'-deoxyadenosine + formate + L-methionine + 3 H(+)
- ThiD, Hydroxymethylpyrimidine/phosphomethylpyrimidine kinase (COG0351; EC 2.7.1.49;EC 2.7.4.7): CF386_RS11095 (WP_158522399.1, 271 aa)
  4-amino-5-hydroxymethyl-2-methylpyrimidine + ATP = 4-amino-2-methyl-5-(phosphooxymethyl)pyrimidine + ADP + H(+); 4-amino-2-methyl-5-(phosphooxymethyl)pyrimidine + ATP = 4-amino-2-methyl-5-(diphosphooxymethyl)pyrimidine + ADP
- ThiS, Sulfur carrier protein ThiS (COG2104): CF386_RS12590 (WP_158522426.1, 65 aa)
- ThiE, Thiamine monophosphate synthase (COG0352; EC 2.5.1.3): CF386_RS12030 (WP_089074672.1, 186 aa), CF386_RS12600 (WP_089074774.1, 207 aa)
  (1) 2-[(2R,5Z)-2-carboxy-4-methylthiazol-5(2H)-ylidene]ethyl phosphate + 4-amino-2-methyl-5-(diphosphooxymethyl)pyrimidine + 2 H(+) = thiamine phosphate + CO2 + diphosphate. (2) 2-(2-carboxy-4-methylthiazol-5-yl)ethyl phosphate + 4-amino-2-methyl-5-(diphosphooxymethyl)pyrimidine + 2 H(+) = thiamine phosphate + CO2 + diphosphate. (3) 4-methyl-5-(2-phosphooxyethyl)-thiazole + 4-amino-2-methyl-5-(diphosphooxymethyl)pyrimidine + H(+) = thiamine phosphate + diphosphate
- ThiG, Thiazole synthase ThiGH, ThiG subunit (COG2022; EC 2.8.1.10): CF386_RS12595 (WP_264080510.1, 201 aa), CF386_RS13535 (WP_264080495.1, 67 aa)
  [ThiS sulfur-carrier protein]-C-terminal-Gly-aminoethanethioate + 2-iminoacetate + 1-deoxy-D-xylulose 5-phosphate = [ThiS sulfur-carrier protein]-C-terminal Gly-Gly + 2-[(2R,5Z)-2-carboxy-4-methylthiazol-5(2H)-ylidene]ethyl phosphate + 2 H2O + H(+)
- ThiL, Thiamine monophosphate kinase (COG0611; EC 2.7.4.16): CF386_RS05305 (WP_089073768.1, 106 aa), CF386_RS05310 (WP_158522306.1, 213 aa)
  thiamine phosphate + ATP = thiamine diphosphate + ADP
Not found in this genome: ThiI (COG0301), ThiH (COG1060), ThiM (COG2145), ThiN (COG1564), ThiR (COG1992)
